# Lipid metabolism > fatty acid biosynthesis > citrate shuttle

Organism: Tripterygium wilfordii
Source: MapMan bin assignment (PLAZA 5.0)

Lipid metabolism > fatty acid biosynthesis > citrate shuttle > mitochondrial dicarboxylate transporter (3):
TWI60G1176, TWI34G0535, TWI32G0921

Lipid metabolism > fatty acid biosynthesis > citrate shuttle > ATP-dependent citrate lyase heterodimer (6):
TWI12G0271, TWI18G1380, TWI53G0692, TWI36G1336, TWI09G1126, TWI73G0333

Lipid metabolism > fatty acid biosynthesis > citrate shuttle > cytosolic NAD-dependent malate dehydrogenase (3):
TWI09G0596, TWI14G1055, TWI53G2054

Lipid metabolism > fatty acid biosynthesis > citrate shuttle > cytosolic NADP-dependent malic enzyme (5):
TWI18G1327, TWI34G0414, TWI34G0891, TWI63G0734, TWI75G1849

Lipid metabolism > fatty acid biosynthesis > citrate shuttle > MPC pyruvate carrier complex (5):
TWI14G0604 TWI39G0779 TWI39G0033 TWI38G1595 TWI63G1790

Identifier: 5.1.1
Parent bin: Lipid metabolism > fatty acid biosynthesis
Child terms with annotated genes: Lipid metabolism > fatty acid biosynthesis > citrate shuttle > mitochondrial dicarboxylate transporter (3); Lipid metabolism > fatty acid biosynthesis > citrate shuttle > ATP-dependent citrate lyase heterodimer (6); Lipid metabolism > fatty acid biosynthesis > citrate shuttle > cytosolic NAD-dependent malate dehydrogenase (3); Lipid metabolism > fatty acid biosynthesis > citrate shuttle > cytosolic NADP-dependent malic enzyme (5); Lipid metabolism > fatty acid biosynthesis > citrate shuttle > MPC pyruvate carrier complex (5)
